glycolysis I

Organism: Brachypodium distachyon
Source: BrachyCyc Gramene table (computationally predicted pathway/genome database)

Identifier: GLYCOLYSIS
Synonyms: Embden-Meyerhof pathway; Embden-Meyerhof-Parnas pathway; EMP pathway; glycolysis (plastidic)
Pathway class: Glycolysis
Linked pathways: pyruvate -> acetyl-CoA biosynthesis (from pyruvate) -> Amino Acid Biosynthesis; 3-phospho-D-glycerate -> serine biosynthesis; β-D-fructofuranose 6-phosphate -> D-allose degradation -> D-mannose degradation -> D-sorbitol degradation II
Evidence in the reference record: experimental

Summary (from the reference record of this pathway):
General Information: The glycolysis pathway represented here is also known as the 'Embden-Meyerhof-Parnas pathway'. First identified in yeast cells and mammalian tissue, it is now also seen as the 'central' metabolic pathway in plants, and can be found, if at least in part, in all organisms. Glycolysis has evolved as a catabolic anaerobic pathway that fulfills two essential functions: i) it oxidizes hexoses to generate ATP, reductants and pyruvate, and ii) it is an amphibolic pathway (pathway that involves both catabolism and anabolism) because it can reversibly produce hexoses from various low-molecular weight molecules. The ultimate purpose of the pathway is to convert carbon in its reduced form in storage carbohydrates (e.g. glycogen, starch and simpler carbohydrates such as sucrose, D-glucose and D-galactose). In plants, glycolysis is the predominant pathway fueling respiration (see TCA cycle II (plants and fungi)) because, unlike animal mitochondria, plant mitochondria rarely respire fatty acids. In plants, this pathway occurs in two different subcellular locations: the cytosol and plastids, which are the sites of sucrose degradation III (sucrose invertase) and starch degradation I, respectively. Whereas the plastidic glycolysis pathway (this pathway) is identical to the conventional microbial glycolysis, the cytosolic pathway (see glycolysis IV (plant cytosol)) is slightly modified. These pathways can interact with one another though the action of highly selective transporters present in the inner plastid envelope. In chloroplasts in the dark, as well as in plastids of non-photosynthetic tissues, the primary function of glycolysis I (from glucose 6-phosphate) is the degradation of starch to generate carbon skeletons, reductants and ATP for anabolic pathways such as that of fatty acid biosynthesis initiation I via pyruvate decarboxylation to acetyl CoA. In the cytosol, the same products are generated from the degradation of sucrose via glycolysis IV (plant cytosol). In developing oil seeds, phosphoenoylpyruvate derived from glycolysis IV (plant cytosol) is transported from the cytosol to plastids, where it is further converted to pyruvate then acetyl-CoA to fuel fatty acid and oil biosynthesis[PMID 17892448, 17557808]. The pathway starts with β-D-glucose 6-phosphate, which is made available from a variety of sources (in the plant plastids, it results from starch degradation I). The first committed step of glycolysis is the reversible conversion of β-D-glucose 6-phosphate into β-D-fructofuranose 6-phosphate by an hexose phosphate isomerase, which changes the pyranose configuration of glucose into the furanose configuration of fructose. The second step is catalyzed by a phosphofructokinase in the presence of ATP; this step is irreversible (in the cytosol of plants, see sucrose degradation III (sucrose invertase), an alternative enzyme uses diphosphate instead of ATP). The third step is catalyzed by an aldolase which cleaves fructose 1,6-bisphosphate into interconvertable (they are keto-enol tautomers) two three-carbon fragments: D-glyceraldehyde 3-phosphate and dihydroxyacetone phosphate. The interconversion of these tautomers is facilitated by a triose phosphate isomerase. The following reaction, which adds one phosphate residue to D-glyceraldehyde 3-phosphate to form 1,3-bisphospho-D-glycerate, is freely reversible and requires NAD+ and phosphate. The next step releases one molecule of ATP during the conversion of 1,3-bisphospho-D-glycerate into 3-phospho-D-glycerate by a Mg2+-dependent glyceraldehyde-3-phosphate kinase. The next step requires little energy change and leads to the reversible transfer of a phosphate group from the 3- to the 2-hydroxyl group of glycerate, leading to the formation of 2-phospho-D-glycerate. The removal of a molecule of water by an enolase in the presence of Mg2+ converts 2-phospho-D-glycerate into phosphoenolpyruvate (PEP). The final step of glycolysis involves the ketolization of PEP to pyruvate by a pyruvate kinase, leading to the release of a molecule of ATP. Note on the sucrose-starch relationship: Sucrose and starch biosyntheses are compartmentalized. Sucrose is synthesized in the cytosol, whereas starch is produced in the plastids. The two metabolic route intersect however at the level of 3-phospho-D-glycerate, which can be translocated across the chloroplast membrane via a 3PGA/Pi translocator.

Reactions in order:
1. an [HPr protein]-Nπ-phospho-L-histidine [in] + D-glucopyranose [out] => D-glucopyranose 6-phosphate [in] + an [HPr]-L-histidine [in] (EC 2.7.1.199; TRANS-RXN-157; location: inner membrane (sensu Gram-negative Bacteria))
   no enzyme is linked to this step in the database
2. α-D-glucose 6-phosphate <=> β-D-fructofuranose 6-phosphate (EC 5.3.1.9; PGLUCISOM-RXN)
   enzyme: glucose-6-phosphate isomerase activity, encoded by BRADI3G10210, BRADI4G32530, BRADI2G37400
3. ATP + β-D-fructofuranose 6-phosphate => H+ + ADP + β-D-fructofuranose 1,6-bisphosphate (EC 2.7.1.11; 6PFRUCTPHOS-RXN)
   enzyme: hydrolase activity, encoded by BRADI5G26520
   enzyme: dopamine receptor activity, encoded by BRADI1G33170
   enzyme: ORF, encoded by BRADI4G22250, BRADI4G21260, BRADI4G01440, BRADI3G37430, BRADI4G22240, BRADI4G12710, BRADI4G29270
   enzyme: transcription regulator activity, encoded by BRADI5G18717
   enzyme: 6-phosphofructokinase complex, encoded by BRADI3G25910, BRADI2G19326, BRADI1G66700, BRADI3G37020, BRADI4G28240, BRADI2G49280, BRADI4G30260, BRADI2G33290, BRADI2G05720, BRADI5G12982, BRADI2G18650, BRADI2G29950, BRADI1G49300
   enzyme: antigen processing and presentation of endogenous peptide antigen via MHC class I, encoded by BRADI4G17080
   enzyme: methyltransferase activity, encoded by BRADI2G50110
   enzyme: purine ribonucleoside salvage, encoded by BRADI5G15820
   enzyme: unnamed (annotated "cobalamin biosynthetic process"), encoded by BRADI3G02840, BRADI1G72950
   enzyme: O-methyltransferase activity, encoded by BRADI2G19850
   enzyme: actin cytoskeleton, encoded by BRADI3G58750
   enzyme: diphosphate-fructose-6-phosphate 1-phosphotransferase activity, encoded by BRADI3G53260, BRADI1G44460, BRADI3G22340, BRADI1G42630
   enzyme: transmembrane transport, encoded by BRADI5G12050
   enzyme: unnamed (annotated "D-ribose metabolic process"), encoded by BRADI3G49230
   enzyme: zinc ion binding, encoded by BRADI4G17910, BRADI2G37790
   enzyme: acyltransferase activity, encoded by BRADI4G04550
   enzyme: unnamed (annotated "metabolic process"), encoded by BRADI1G60100
   enzyme: tRNA aminoacylation for protein translation, encoded by BRADI3G53610
   enzyme: tumor necrosis factor receptor binding, encoded by BRADI5G16480
   enzyme: protein complex, encoded by BRADI5G09300
   enzyme: microtubule-based movement, encoded by BRADI3G13777
   enzyme: DNA topoisomerase (ATP-hydrolyzing) activity, encoded by BRADI4G27010
   enzyme: DNA replication initiation, encoded by BRADI2G31580
4. β-D-fructofuranose 1,6-bisphosphate <=> glycerone phosphate + D-glyceraldehyde 3-phosphate (EC 4.1.2.13; F16ALDOLASE-RXN)
   enzyme: fructose-bisphosphate aldolase activity, encoded by BRADI2G58050, BRADI4G24367, BRADI2G01350, BRADI1G36260
   enzyme: phosphogluconate dehydrogenase (decarboxylating) activity, encoded by BRADI1G44060
5. glycerone phosphate <=> D-glyceraldehyde 3-phosphate (EC 5.3.1.1; TRIOSEPISOMERIZATION-RXN)
   enzyme: nucleoside-triphosphatase activity, encoded by BRADI5G20077
   enzyme: ribonuclease activity, encoded by BRADI5G00600
   enzyme: ORF, encoded by BRADI1G57975
   enzyme: triose-phosphate isomerase activity, encoded by BRADI2G54650, BRADI2G03170, BRADI4G36310
   enzyme: unnamed (annotated "thiamin biosynthetic process"), encoded by BRADI1G59870
6. D-glyceraldehyde 3-phosphate + phosphate + NAD+ <=> H+ + 3-phospho-D-glyceroyl phosphate + NADH (EC 1.2.1.12; GAPOXNPHOSPHN-RXN)
   enzyme: glyceraldehyde-3-phosphate dehydrogenase activity, encoded by BRADI3G14120, BRADI3G14040, BRADI1G76470, BRADI3G05300, BRADI5G12330, BRADI3G14057, BRADI1G32087
   enzyme: transcription regulator activity, encoded by BRADI3G21460
   enzyme: calcium ion binding, encoded by BRADI3G23040
   enzyme: ORF, encoded by BRADI3G50647
   follows step 4
7. 3-phospho-D-glyceroyl phosphate + ADP <=> 3-phospho-D-glycerate + ATP (EC 2.7.2.3; PHOSGLYPHOS-RXN)
   enzyme: phosphoglycerate kinase activity, encoded by BRADI1G76890, BRADI2G21120, BRADI1G64640, BRADI1G69660, BRADI1G77390, BRADI4G02850, BRADI2G38370, BRADI3G05220, BRADI2G59770, BRADI3G06197, BRADI5G10580
   enzyme: ORF, encoded by BRADI5G13230, BRADI4G44707, BRADI1G60540
   enzyme: rRNA processing, encoded by BRADI3G35027
   enzyme: 1-aminocyclopropane-1-carboxylate synthase activity, encoded by BRADI1G10030
   enzyme: tRNA (guanine-N7-)-methyltransferase activity, encoded by BRADI3G27600
   enzyme: hexokinase activity, encoded by BRADI2G33380
8. 3-phospho-D-glycerate <=> 2-phospho-D-glycerate (EC 5.4.2.11; RXN-15513)
   no enzyme is linked to this step in the database
9. 2-phospho-D-glycerate <=> phosphoenolpyruvate + H2O (EC 4.2.1.11; 2PGADEHYDRAT-RXN)
   enzyme: ammonia-lyase activity, encoded by BRADI5G15830
   enzyme: phosphopyruvate hydratase complex, encoded by BRADI2G56480, BRADI1G67090, BRADI1G51540, BRADI4G29250, BRADI1G68080, BRADI3G22550, BRADI3G27490
   enzyme: ORF, encoded by BRADI2G52480, BRADI4G04140
   enzyme: protein secretion, encoded by BRADI1G71980
   enzyme: type I hypersensitivity, encoded by BRADI1G71950
10. H+ + phosphoenolpyruvate + ADP => pyruvate + ATP (EC 2.7.1.40; PEPDEPHOS-RXN)
   enzyme: zinc ion binding, encoded by BRADI2G21270, BRADI1G72190, BRADI2G26340
   enzyme: potassium ion binding, encoded by BRADI3G33930, BRADI4G42810, BRADI1G55500, BRADI2G10530, BRADI2G45620, BRADI1G12750, BRADI5G26140, BRADI4G22230, BRADI1G63710
   enzyme: ORF, encoded by BRADI3G14112

Alternative and reverse reactions (not steps of the forward route):
- reverse (gluconeogenic) reaction: β-D-fructofuranose 1,6-bisphosphate + H2O => β-D-fructofuranose 6-phosphate + phosphate (EC 3.1.3.11; F16BDEPHOS-RXN; location: periplasm (sensu Gram-negative Bacteria), cytosol)
   enzyme: inositol or phosphatidylinositol phosphatase activity, encoded by BRADI2G56030, BRADI2G24090, BRADI1G31810, BRADI1G67020
- reverse (gluconeogenic) reaction: H2O + pyruvate + ATP <=> 2 H+ + phosphate + phosphoenolpyruvate + AMP (EC 2.7.9.2; PEPSYNTH-RXN)
   no enzyme is linked to this step in the database
- alternative to step 8: 3-phospho-D-glycerate <=> 2-phospho-D-glycerate (EC 5.4.2.12; 3PGAREARR-RXN)
   enzyme: unnamed (annotated "glucose catabolic process"), encoded by BRADI1G63510, BRADI2G53340
   enzyme: intramolecular transferase activity, phosphotransferases, encoded by BRADI3G59050, BRADI1G45420

Genes (122): BRADI2G56030, BRADI2G24090, BRADI1G31810, BRADI1G67020, BRADI3G10210, BRADI4G32530, BRADI2G37400, BRADI5G26520, BRADI1G33170, BRADI4G22250, BRADI5G18717, BRADI3G25910, BRADI4G17080, BRADI4G21260, BRADI2G19326, BRADI2G50110, BRADI1G66700, BRADI5G15820, BRADI3G02840, BRADI2G19850, BRADI3G58750, BRADI3G37020, BRADI1G72950, BRADI4G28240, BRADI3G53260, BRADI4G01440, BRADI5G12050, BRADI3G37430, BRADI1G44460, BRADI3G49230, BRADI4G17910, BRADI4G22240, BRADI2G37790, BRADI2G49280, BRADI4G04550, BRADI4G30260, BRADI2G33290, BRADI2G05720, BRADI1G60100, BRADI3G53610, BRADI5G12982, BRADI5G16480, BRADI4G12710, BRADI2G18650, BRADI2G29950, BRADI3G22340, BRADI5G09300, BRADI1G49300, BRADI3G13777, BRADI4G27010, BRADI1G42630, BRADI2G31580, BRADI4G29270, BRADI2G58050, BRADI4G24367, BRADI2G01350, BRADI1G44060, BRADI1G36260, BRADI5G20077, BRADI5G00600, BRADI1G57975, BRADI2G54650, BRADI2G03170, BRADI4G36310, BRADI1G59870, BRADI3G14120, BRADI3G21460, BRADI3G14040, BRADI1G76470, BRADI3G05300, BRADI5G12330, BRADI3G14057, BRADI1G32087, BRADI3G23040, BRADI3G50647, BRADI1G76890, BRADI5G13230, BRADI3G35027, BRADI1G10030, BRADI2G21120, BRADI1G64640, BRADI3G27600, BRADI1G69660, BRADI4G44707, BRADI1G60540, BRADI1G77390, BRADI4G02850, BRADI2G38370, BRADI3G05220, BRADI2G33380, BRADI2G59770, BRADI3G06197, BRADI5G10580, BRADI1G63510, BRADI2G53340, BRADI3G59050, BRADI1G45420, BRADI5G15830, BRADI2G56480, BRADI1G67090, BRADI1G51540, BRADI2G52480, BRADI4G29250, BRADI1G68080, BRADI4G04140, BRADI3G22550, BRADI1G71980, BRADI1G71950, BRADI3G27490, BRADI2G21270, BRADI3G33930, BRADI4G42810, BRADI1G55500, BRADI3G14112, BRADI1G72190, BRADI2G26340, BRADI2G10530, BRADI2G45620, BRADI1G12750, BRADI5G26140, BRADI4G22230, BRADI1G63710
